Organism: Paenibacillus beijingensis. Proteins placed by automatic annotation (unreviewed entries).

Other members. Genes: VN24_17445 (A0A0D5NLI1)

Pathway: nitrate reduction (assimilation) (nitrogen metabolism) in Paenibacillus beijingensis.
